A KEGG organism pathway
Organism: Sediminibacterium longum (Prokaryotes > Bacteria > Bacteroidota > Sediminibacterium)
Derived from the reference map by orthology, which does not show that the pathway is active here.
Only part of this genome's gene assignments is listed here.

## Reactions
* L-Methionine => S-Adenosyl-L-methionine. Orthophosphate + Diphosphate + S-Adenosyl-L-methionine <=> ATP + L-Methionine + H2O (R00177, EC 2.5.1.6). Catalysed by S-adenosylmethionine synthetase: metK_1 (KACHI17_09290), metK_2 (KACHI17_12700).

This pathway is Biosynthesis of various plant secondary metabolites - Sediminibacterium longum.
KEGG pathway slog00999
Class: Metabolism > Biosynthesis of other secondary metabolites
